# AA260G00003 targets

Organism: Aethionema arabicum
Source: PlantRegMap
Method: promoter motif matches that lie in conserved elements or pass the FunTFBS conservation filter

Targets with a functional binding site (FunTFBS) (6):
AA19G00036, AA207G00005, AA20G00061, AA39G00192, AA44G00417, AA87G00104

Targets with a motif in a conserved element (97):
AA53G00606, AA46G00124, AA63G00028, AA29G00289, AA39G00728, AA12G00104, AA65G00018, AA32G00420, AA3G00103, AA10G00483, AA4G00068, AA32G00805, AA19G00198, AA57G00328, AA87G00126, AA32G00807, AA57G00011, AA8G00308, AA14G00061, AA46G00174, AA226G00004, AA53G01335, AA185G00006, AA44G00404, AA314G00003,
AA32G00882, AA102G00028, AA26G00398, AA39G00030, AA32G01101, AA31G00770, AA1G00006, AA15G00208, AA13G00076, AA33G00047, AA53G01020, AA32G00810, AA61G00314, AA18G00138, AA21G00435, AA65G00099, AA32G00812, AA3G00216, AA96G00094, AA10G00333, AA18G00074, AA57G00010, AA5G00177, AA32G00813, AA41G00018,
AA21G00434, AA32G00414, AA26G00181, AA32G00825, AA4G00181, AA21G00367, AA6G00219, AA2G00149, AA32G00826, AA27G00024, AA1162G00001, AA53G01336, AA83G00014, AA75G00009, AA32G00824, AA14G00062, AA177G00001, AA65G00277, AA4G00177, AA32G00808, AA32G00809, AA20G00042, AA32G00811, AA32G00827, AA23G00103,
AA26G00478, AA16G00043, AA118G00057, AA10G00107, AA32G00806, AA39G00770, AA26G00595, AA26G00224, AA131G00042, AA61G00402, AA10G00487, AA53G01258, AA134G00016, AA16G00042, AA18G00123, AA570G00002, AA31G00518, AA46G00172, AA12G00085, AA100G00004, AA72G00020, AA73G00006
